Pathway: RNA degradation - Fructilactobacillus vespulae
KEGG pathway fvs03018
Organism: Fructilactobacillus vespulae (Prokaryotes > Bacteria > Bacilli > Fructilactobacillus)
Genes are placed on KEGG's reference pathway by orthology. The organism may not use every step.
Only part of this genome's gene assignments is listed here.
Class: Genetic Information Processing > Folding, sorting and degradation

Genes
- eno (R4B61_06890): enolase 1/2/3 [K01689; EC 4.2.1.11]
- dnaK (R4B61_06130): molecular chaperone DnaK [K04043]
- groL (R4B61_07060): chaperonin GroEL [K04077; EC 5.6.1.7]
- rnr (R4B61_06880): ribonuclease R [K12573; EC 3.1.13.1]
- rny (R4B61_01185): ribonucrease Y [K18682; EC 3.1.-.-]
- rny (R4B61_04820): ribonucrease Y [K18682; EC 3.1.-.-]
